Menaquinone biosynthesis in Pirellula staleyi DSM 6068

Genome GCF_000025185.1 (Planctomycetota); 6 of 12 orthologous groups present.

- MenH, 2-succinyl-6-hydroxy-2,4-cyclohexadiene-1-carboxylate synthase (COG0596; EC 4.2.99.20): PSTA_RS01420 (WP_012909234.1, 320 aa), PSTA_RS01885 (WP_012909331.1, 274 aa), PSTA_RS03100 (WP_012909584.1, 224 aa), PSTA_RS08605 (WP_012910695.1, 299 aa), PSTA_RS12080 (WP_012911390.1, 266 aa), PSTA_RS21000 (WP_012913171.1, 297 aa), PSTA_RS21475 (WP_012913267.1, 260 aa)
  5-enolpyruvoyl-6-hydroxy-2-succinyl-cyclohex-3-ene-1-carboxylate = (1R,6R)-6-hydroxy-2-succinyl-cyclohexa-2,4-diene-1-carboxylate + pyruvate
- MenE/FadK, O-succinylbenzoic acid-CoA ligase (COG0318; EC 6.2.1.26): PSTA_RS11570 (WP_012911289.1, 576 aa), PSTA_RS15695 (WP_012912112.1, 562 aa), PSTA_RS18835 (WP_012912738.1, 1119 aa), PSTA_RS23980 (WP_012910336.1, 1198 aa)
  2-succinylbenzoate + ATP + CoA = 2-succinylbenzoyl-CoA + AMP + diphosphate
- FadM, 1,4-dihydroxy-2-naphthoyl-CoA hydrolase (COG0824; EC 3.1.2.28): PSTA_RS08110 (WP_012910595.1, 141 aa), PSTA_RS08465 (WP_012910666.1, 143 aa), PSTA_RS08490 (WP_012910671.1, 154 aa), PSTA_RS13820 (WP_012911734.1, 137 aa)
  1,4-dihydroxy-2-naphthoyl-CoA + H2O = 1,4-dihydroxy-2-naphthoate + CoA + H(+)
- MqnA, Chorismate dehydratase (COG1427; EC 4.2.1.151): PSTA_RS00810 (WP_012909115.1, 265 aa)
  chorismate = 3-[(1-carboxyvinyl)-oxy]benzoate + H2O
- MtnN, Futalosine hydrolase (COG0775; EC 3.2.2.26): PSTA_RS08505 (WP_081441436.1, 303 aa)
  futalosine + H2O = dehypoxanthine futalosine + hypoxanthine
- MqnD, 1,4-dihydroxy-6-naphtoate synthase (COG2107; EC 4.1.-.-): PSTA_RS11665 (WP_012911307.1, 288 aa)
Not found in this genome: MenF (COG1169), MenD (COG1165), MenC (COG1441), MenB (COG0447), MenA (COG1575), Add (COG1816)
